Pyridoxal phosphate biosynthesis in Microbacterium testaceum StLB037

Genome GCF_000202635.1 (Actinomycetota); 5 of 8 orthologous groups present.

- dxs, Deoxyxylulose-5-phosphate synthase (COG1154; EC 2.2.1.7): MTES_RS17230 (WP_013586563.1, 648 aa)
- pdxK, Pyridoxal/pyridoxine/pyridoxamine kinase (COG2240; EC 2.7.1.35): MTES_RS17350 (WP_013586584.1, 284 aa)
- pdxH, Pyridoxine/pyridoxamine 5'-phosphate oxidase (COG0259; EC 1.4.3.5): MTES_RS06430 (WP_013584408.1, 204 aa), MTES_RS07780 (WP_013584684.1, 213 aa)
- SNZ1, Pyridoxal 5'-phosphate synthase subunit PdxS (COG0214; EC 4.3.3.6): MTES_RS17360 (WP_013586586.1, 294 aa)
- SNZ2, Pyridoxal 5'-phosphate synthase subunit PdxT (glutamine amidotransferase) (COG0311; EC 4.3.3.6): MTES_RS17365 (WP_043361666.1, 206 aa)
Not found in this genome: PdxB (COG1052), pdxA (COG1995), pdxJ (COG0854)
